Organism: Chitinophaga agri. Proteins placed by automatic annotation (unreviewed entries).

Member: anhydro-N-acetylmuramic acid kinase (EC 2.7.1.170). Genes: anmK (GWR21_13405, A0A6B9ZGG3)
  1,6-anhydro-N-acetyl-beta-muramate + ATP + H2O = N-acetyl-D-muramate 6-phosphate + ADP + H(+) [RHEA:24952]

Pathway: peptidoglycan recycling (cell wall biogenesis) in Chitinophaga agri.
